Methylglyoxal degradation in Legionella donaldsonii

Class: Secondary metabolite metabolism. Proteins placed by automatic annotation (unreviewed entries).

Sub-pathway: (R)-lactate from methylglyoxal
Step 2 of 2: hydroxyacylglutathione hydrolase (EC 3.1.2.6). Genes: gloB (NCTC13292_01762, A0A378J6Z6)
  an S-(2-hydroxyacyl)glutathione + H2O = a 2-hydroxy carboxylate + glutathione + H(+) [RHEA:21864]
